L-cysteine biosynthesis in Streptomyces actuosus

Class: Amino-acid biosynthesis. Proteins placed by automatic annotation (unreviewed entries).

Sub-pathway: L-cysteine from L-homocysteine and L-serine
Step 1 of 2: cystathionine beta-synthase (EC 4.2.1.22). Genes: DMT42_16160 (A0A2U9P204)
  L-homocysteine + L-serine = L,L-cystathionine + H2O [RHEA:10112]
